# Coenzyme metabolism > iron-sulfur cluster assembly machinery > mitochondrial ISC system > assembly phase > adrenodoxin

Organism: Elaeis guineensis
Source: MapMan bin assignment (PLAZA 5.0)

Genes assigned to this bin (2):
- p5.00_sc00004_p0240
- p5.00_sc00008_p0154

Identifier: 7.11.2.1.5
Parent bin: Coenzyme metabolism > iron-sulfur cluster assembly machinery > mitochondrial ISC system > assembly phase
